Target: Plppr5
Organism: Rattus norvegicus (translated from human by orthology)
Identifier: A0A8I5ZVX2

Regulation collected from pathway and interaction resources:
- Foxp3 regulates transcription of Plppr5 [HTRIdb; PMID 20554955]